Organism: Homo sapiens

Predicted complexes listed under this subunit:
- [this subunit], TOX, TOX2 [hu.MAP2]

Subunit: TOX4